Organism: Mus musculus (translated from human by orthology)

Regulation collected from pathway and interaction resources:
- Binding partners, no direction known: Ap5m1 [DIP, HINT; PMID 22022230, 33961781]; Camk2b [HINT, IntAct; PMID 33961781, 25416956]

Target: Ap5b1
Identifier: Q3TAP4
Protein name: AP-5 complex subunit beta-1